Triacylglycerol degradation in Gouania willdenowi

Class: Glycerolipid metabolism. Proteins placed by automatic annotation (unreviewed entries).

Member: triacylglycerol lipase (EC 3.1.1.3); hormone-sensitive lipase (EC 3.1.1.79). Genes: lipea (A0A8C5HM58)
  a triacylglycerol + H2O = a diacylglycerol + a fatty acid + H(+) [RHEA:12044]
  1-(9Z-octadecenoyl)-glycerol + H2O = glycerol + (9Z)-octadecenoate + H(+) [RHEA:38487]
  1,2,3-tri-(9Z-octadecenoyl)-glycerol + H2O = di-(9Z)-octadecenoylglycerol + (9Z)-octadecenoate + H(+) [RHEA:38575]
  1,2-di-(9Z-octadecenoyl)-glycerol + (9Z)-octadecenoate + H(+) = 1,2,3-tri-(9Z-octadecenoyl)-glycerol + H2O [RHEA:38379]
  2-(9Z-octadecenoyl)-glycerol + H2O = glycerol + (9Z)-octadecenoate + H(+) [RHEA:38491]
  2-(5Z,8Z,11Z,14Z-eicosatetraenoyl)-glycerol + H2O = glycerol + (5Z,8Z,11Z,14Z)-eicosatetraenoate + H(+) [RHEA:26132]
  1,2-di-(9Z-octadecenoyl)-glycerol + H2O = (9Z-octadecenoyl)-glycerol + (9Z)-octadecenoate + H(+) [RHEA:38455]
  2,3-di-(9Z)-octadecenoyl-sn-glycerol + H2O = 2-(9Z-octadecenoyl)-glycerol + (9Z)-octadecenoate + H(+) [RHEA:38383]
  1,2-di-(9Z-octadecenoyl)-glycerol + H2O = 2-(9Z-octadecenoyl)-glycerol + (9Z)-octadecenoate + H(+) [RHEA:38659]
  1,3-di-(9Z-octadecenoyl)-glycerol + H2O = 1-(9Z-octadecenoyl)-glycerol + (9Z)-octadecenoate + H(+) [RHEA:39939]
  cholesteryl (9Z-octadecenoate) + H2O = cholesterol + (9Z)-octadecenoate + H(+) [RHEA:33875]
  1-O-hexadecyl-2-acetyl-sn-glycerol + H2O = 1-O-hexadecyl-sn-glycerol + acetate + H(+) [RHEA:38563]
  1,2-di-(9Z-octadecenoyl)-sn-glycerol + H2O = (9Z-octadecenoyl)-glycerol + (9Z)-octadecenoate + H(+) [RHEA:39935]
  a diacylglycerol + H2O = a monoacylglycerol + a fatty acid + H(+) [RHEA:32731]
  a monoacylglycerol + H2O = glycerol + a fatty acid + H(+) [RHEA:15245]
  all-trans-retinyl hexadecanoate + H2O = all-trans-retinol + hexadecanoate + H(+) [RHEA:13933]
Member: triacylglycerol lipase (EC 3.1.1.3); hormone-sensitive lipase (EC 3.1.1.79). Genes: lipea (A0A8C5HL18)
  a triacylglycerol + H2O = a diacylglycerol + a fatty acid + H(+) [RHEA:12044]
  1-(9Z-octadecenoyl)-glycerol + H2O = glycerol + (9Z)-octadecenoate + H(+) [RHEA:38487]
  1,2,3-tri-(9Z-octadecenoyl)-glycerol + H2O = di-(9Z)-octadecenoylglycerol + (9Z)-octadecenoate + H(+) [RHEA:38575]
  2-(9Z-octadecenoyl)-glycerol + H2O = glycerol + (9Z)-octadecenoate + H(+) [RHEA:38491]
  1,2-di-(9Z-octadecenoyl)-glycerol + (9Z)-octadecenoate + H(+) = 1,2,3-tri-(9Z-octadecenoyl)-glycerol + H2O [RHEA:38379]
  2-(5Z,8Z,11Z,14Z-eicosatetraenoyl)-glycerol + H2O = glycerol + (5Z,8Z,11Z,14Z)-eicosatetraenoate + H(+) [RHEA:26132]
  a monoacylglycerol + H2O = glycerol + a fatty acid + H(+) [RHEA:15245]
  all-trans-retinyl hexadecanoate + H2O = all-trans-retinol + hexadecanoate + H(+) [RHEA:13933]
  1,3-di-(9Z-octadecenoyl)-glycerol + H2O = 1-(9Z-octadecenoyl)-glycerol + (9Z)-octadecenoate + H(+) [RHEA:39939]
  1,2-di-(9Z-octadecenoyl)-sn-glycerol + H2O = (9Z-octadecenoyl)-glycerol + (9Z)-octadecenoate + H(+) [RHEA:39935]
  a diacylglycerol + H2O = a monoacylglycerol + a fatty acid + H(+) [RHEA:32731]
  1,2-di-(9Z-octadecenoyl)-glycerol + H2O = (9Z-octadecenoyl)-glycerol + (9Z)-octadecenoate + H(+) [RHEA:38455]
  1-O-hexadecyl-2-acetyl-sn-glycerol + H2O = 1-O-hexadecyl-sn-glycerol + acetate + H(+) [RHEA:38563]
  2,3-di-(9Z)-octadecenoyl-sn-glycerol + H2O = 2-(9Z-octadecenoyl)-glycerol + (9Z)-octadecenoate + H(+) [RHEA:38383]
  1,2-di-(9Z-octadecenoyl)-glycerol + H2O = 2-(9Z-octadecenoyl)-glycerol + (9Z)-octadecenoate + H(+) [RHEA:38659]
  cholesteryl (9Z-octadecenoate) + H2O = cholesterol + (9Z)-octadecenoate + H(+) [RHEA:33875]
Member: triacylglycerol lipase (EC 3.1.1.3); hormone-sensitive lipase (EC 3.1.1.79). Genes: lipeb (A0A8C5DKV7)
  a triacylglycerol + H2O = a diacylglycerol + a fatty acid + H(+) [RHEA:12044]
  1-(9Z-octadecenoyl)-glycerol + H2O = glycerol + (9Z)-octadecenoate + H(+) [RHEA:38487]
  1,2,3-tri-(9Z-octadecenoyl)-glycerol + H2O = di-(9Z)-octadecenoylglycerol + (9Z)-octadecenoate + H(+) [RHEA:38575]
  2-(9Z-octadecenoyl)-glycerol + H2O = glycerol + (9Z)-octadecenoate + H(+) [RHEA:38491]
  1,2-di-(9Z-octadecenoyl)-glycerol + (9Z)-octadecenoate + H(+) = 1,2,3-tri-(9Z-octadecenoyl)-glycerol + H2O [RHEA:38379]
  2-(5Z,8Z,11Z,14Z-eicosatetraenoyl)-glycerol + H2O = glycerol + (5Z,8Z,11Z,14Z)-eicosatetraenoate + H(+) [RHEA:26132]
  a monoacylglycerol + H2O = glycerol + a fatty acid + H(+) [RHEA:15245]
  1,2-di-(9Z-octadecenoyl)-sn-glycerol + H2O = (9Z-octadecenoyl)-glycerol + (9Z)-octadecenoate + H(+) [RHEA:39935]
  all-trans-retinyl hexadecanoate + H2O = all-trans-retinol + hexadecanoate + H(+) [RHEA:13933]
  1-O-hexadecyl-2-acetyl-sn-glycerol + H2O = 1-O-hexadecyl-sn-glycerol + acetate + H(+) [RHEA:38563]
  a diacylglycerol + H2O = a monoacylglycerol + a fatty acid + H(+) [RHEA:32731]
  cholesteryl (9Z-octadecenoate) + H2O = cholesterol + (9Z)-octadecenoate + H(+) [RHEA:33875]
  1,2-di-(9Z-octadecenoyl)-glycerol + H2O = (9Z-octadecenoyl)-glycerol + (9Z)-octadecenoate + H(+) [RHEA:38455]
  1,3-di-(9Z-octadecenoyl)-glycerol + H2O = 1-(9Z-octadecenoyl)-glycerol + (9Z)-octadecenoate + H(+) [RHEA:39939]
  2,3-di-(9Z)-octadecenoyl-sn-glycerol + H2O = 2-(9Z-octadecenoyl)-glycerol + (9Z)-octadecenoate + H(+) [RHEA:38383]
  1,2-di-(9Z-octadecenoyl)-glycerol + H2O = 2-(9Z-octadecenoyl)-glycerol + (9Z)-octadecenoate + H(+) [RHEA:38659]
Member: triacylglycerol lipase (EC 3.1.1.3); hormone-sensitive lipase (EC 3.1.1.79). Genes: lipea (A0A8C5HKZ6)
  a triacylglycerol + H2O = a diacylglycerol + a fatty acid + H(+) [RHEA:12044]
  1-(9Z-octadecenoyl)-glycerol + H2O = glycerol + (9Z)-octadecenoate + H(+) [RHEA:38487]
  1,2,3-tri-(9Z-octadecenoyl)-glycerol + H2O = di-(9Z)-octadecenoylglycerol + (9Z)-octadecenoate + H(+) [RHEA:38575]
  2-(9Z-octadecenoyl)-glycerol + H2O = glycerol + (9Z)-octadecenoate + H(+) [RHEA:38491]
  1,2-di-(9Z-octadecenoyl)-glycerol + (9Z)-octadecenoate + H(+) = 1,2,3-tri-(9Z-octadecenoyl)-glycerol + H2O [RHEA:38379]
  2-(5Z,8Z,11Z,14Z-eicosatetraenoyl)-glycerol + H2O = glycerol + (5Z,8Z,11Z,14Z)-eicosatetraenoate + H(+) [RHEA:26132]
  cholesteryl (9Z-octadecenoate) + H2O = cholesterol + (9Z)-octadecenoate + H(+) [RHEA:33875]
  a monoacylglycerol + H2O = glycerol + a fatty acid + H(+) [RHEA:15245]
  a diacylglycerol + H2O = a monoacylglycerol + a fatty acid + H(+) [RHEA:32731]
  1,3-di-(9Z-octadecenoyl)-glycerol + H2O = 1-(9Z-octadecenoyl)-glycerol + (9Z)-octadecenoate + H(+) [RHEA:39939]
  2,3-di-(9Z)-octadecenoyl-sn-glycerol + H2O = 2-(9Z-octadecenoyl)-glycerol + (9Z)-octadecenoate + H(+) [RHEA:38383]
  1,2-di-(9Z-octadecenoyl)-glycerol + H2O = 2-(9Z-octadecenoyl)-glycerol + (9Z)-octadecenoate + H(+) [RHEA:38659]
  1,2-di-(9Z-octadecenoyl)-glycerol + H2O = (9Z-octadecenoyl)-glycerol + (9Z)-octadecenoate + H(+) [RHEA:38455]
  1-O-hexadecyl-2-acetyl-sn-glycerol + H2O = 1-O-hexadecyl-sn-glycerol + acetate + H(+) [RHEA:38563]
  all-trans-retinyl hexadecanoate + H2O = all-trans-retinol + hexadecanoate + H(+) [RHEA:13933]
  1,2-di-(9Z-octadecenoyl)-sn-glycerol + H2O = (9Z-octadecenoyl)-glycerol + (9Z)-octadecenoate + H(+) [RHEA:39935]
Member: triacylglycerol lipase (EC 3.1.1.3); hormone-sensitive lipase (EC 3.1.1.79). Genes: lipeb (A0A8C5DBN0)
  a triacylglycerol + H2O = a diacylglycerol + a fatty acid + H(+) [RHEA:12044]
  1-(9Z-octadecenoyl)-glycerol + H2O = glycerol + (9Z)-octadecenoate + H(+) [RHEA:38487]
  1,2,3-tri-(9Z-octadecenoyl)-glycerol + H2O = di-(9Z)-octadecenoylglycerol + (9Z)-octadecenoate + H(+) [RHEA:38575]
  2-(9Z-octadecenoyl)-glycerol + H2O = glycerol + (9Z)-octadecenoate + H(+) [RHEA:38491]
  1,2-di-(9Z-octadecenoyl)-glycerol + (9Z)-octadecenoate + H(+) = 1,2,3-tri-(9Z-octadecenoyl)-glycerol + H2O [RHEA:38379]
  2-(5Z,8Z,11Z,14Z-eicosatetraenoyl)-glycerol + H2O = glycerol + (5Z,8Z,11Z,14Z)-eicosatetraenoate + H(+) [RHEA:26132]
  cholesteryl (9Z-octadecenoate) + H2O = cholesterol + (9Z)-octadecenoate + H(+) [RHEA:33875]
  1-O-hexadecyl-2-acetyl-sn-glycerol + H2O = 1-O-hexadecyl-sn-glycerol + acetate + H(+) [RHEA:38563]
  all-trans-retinyl hexadecanoate + H2O = all-trans-retinol + hexadecanoate + H(+) [RHEA:13933]
  1,3-di-(9Z-octadecenoyl)-glycerol + H2O = 1-(9Z-octadecenoyl)-glycerol + (9Z)-octadecenoate + H(+) [RHEA:39939]
  a diacylglycerol + H2O = a monoacylglycerol + a fatty acid + H(+) [RHEA:32731]
  1,2-di-(9Z-octadecenoyl)-sn-glycerol + H2O = (9Z-octadecenoyl)-glycerol + (9Z)-octadecenoate + H(+) [RHEA:39935]
  2,3-di-(9Z)-octadecenoyl-sn-glycerol + H2O = 2-(9Z-octadecenoyl)-glycerol + (9Z)-octadecenoate + H(+) [RHEA:38383]
  1,2-di-(9Z-octadecenoyl)-glycerol + H2O = 2-(9Z-octadecenoyl)-glycerol + (9Z)-octadecenoate + H(+) [RHEA:38659]
  a monoacylglycerol + H2O = glycerol + a fatty acid + H(+) [RHEA:15245]
  1,2-di-(9Z-octadecenoyl)-glycerol + H2O = (9Z-octadecenoyl)-glycerol + (9Z)-octadecenoate + H(+) [RHEA:38455]
Member: triacylglycerol lipase (EC 3.1.1.3); hormone-sensitive lipase (EC 3.1.1.79). Genes: lipeb (A0A8C5DBQ0)
  a triacylglycerol + H2O = a diacylglycerol + a fatty acid + H(+) [RHEA:12044]
  1-(9Z-octadecenoyl)-glycerol + H2O = glycerol + (9Z)-octadecenoate + H(+) [RHEA:38487]
  1,2,3-tri-(9Z-octadecenoyl)-glycerol + H2O = di-(9Z)-octadecenoylglycerol + (9Z)-octadecenoate + H(+) [RHEA:38575]
  2-(9Z-octadecenoyl)-glycerol + H2O = glycerol + (9Z)-octadecenoate + H(+) [RHEA:38491]
  1,2-di-(9Z-octadecenoyl)-glycerol + (9Z)-octadecenoate + H(+) = 1,2,3-tri-(9Z-octadecenoyl)-glycerol + H2O [RHEA:38379]
  2-(5Z,8Z,11Z,14Z-eicosatetraenoyl)-glycerol + H2O = glycerol + (5Z,8Z,11Z,14Z)-eicosatetraenoate + H(+) [RHEA:26132]
  1-O-hexadecyl-2-acetyl-sn-glycerol + H2O = 1-O-hexadecyl-sn-glycerol + acetate + H(+) [RHEA:38563]
  1,2-di-(9Z-octadecenoyl)-glycerol + H2O = (9Z-octadecenoyl)-glycerol + (9Z)-octadecenoate + H(+) [RHEA:38455]
  2,3-di-(9Z)-octadecenoyl-sn-glycerol + H2O = 2-(9Z-octadecenoyl)-glycerol + (9Z)-octadecenoate + H(+) [RHEA:38383]
  1,2-di-(9Z-octadecenoyl)-glycerol + H2O = 2-(9Z-octadecenoyl)-glycerol + (9Z)-octadecenoate + H(+) [RHEA:38659]
  1,3-di-(9Z-octadecenoyl)-glycerol + H2O = 1-(9Z-octadecenoyl)-glycerol + (9Z)-octadecenoate + H(+) [RHEA:39939]
  a monoacylglycerol + H2O = glycerol + a fatty acid + H(+) [RHEA:15245]
  1,2-di-(9Z-octadecenoyl)-sn-glycerol + H2O = (9Z-octadecenoyl)-glycerol + (9Z)-octadecenoate + H(+) [RHEA:39935]
  a diacylglycerol + H2O = a monoacylglycerol + a fatty acid + H(+) [RHEA:32731]
  cholesteryl (9Z-octadecenoate) + H2O = cholesterol + (9Z)-octadecenoate + H(+) [RHEA:33875]
  all-trans-retinyl hexadecanoate + H2O = all-trans-retinol + hexadecanoate + H(+) [RHEA:13933]
